Pathway: Inositol phosphate metabolism - Equus asinus (ass)
KEGG pathway eai00562
Organism: Equus asinus (ass) (Eukaryotes > Animals > Mammals > Perissodactyla)
The steps and any description are KEGG's general ones. This genome's genes are matched to them by orthology.
Class: Metabolism > Carbohydrate metabolism

## Inositol phosphate metabolism, PI=> PIP2 => Ins(1,4,5)P3 => Ins(1,3,4,5)P4 (module M00130, complete in this genome)
1) 1-Phosphatidyl-D-myo-inositol => 1-Phosphatidyl-1D-myo-inositol 4-phosphate. ATP + 1-Phosphatidyl-D-myo-inositol <=> ADP + 1-Phosphatidyl-1D-myo-inositol 4-phosphate (R03361, EC 2.7.1.67). Catalysed by phosphatidylinositol 4-kinase A: PI4KA (106848276); phosphatidylinositol 4-kinase type 2: PI4K2B (106840430), PI4K2A (106844947); phosphatidylinositol 4-kinase B: PI4KB (106846508).
2) 1-Phosphatidyl-1D-myo-inositol 4-phosphate => 1-Phosphatidyl-D-myo-inositol 4,5-bisphosphate. ATP + 1-Phosphatidyl-1D-myo-inositol 4-phosphate <=> ADP + 1-Phosphatidyl-D-myo-inositol 4,5-bisphosphate (R03469, EC 2.7.1.68). Catalysed by 1-phosphatidylinositol-4-phosphate 5-kinase: PIP5K1C (106832317), PIP5K1B (106834849), PIP5K1A (106846511); phosphatidylinositol-4-phosphate 5-kinase-like protein 1: PIP5KL1 (106845455).
3) 1-Phosphatidyl-D-myo-inositol 4,5-bisphosphate => D-myo-Inositol 1,4,5-trisphosphate. 1-Phosphatidyl-D-myo-inositol 4,5-bisphosphate + H2O <=> D-myo-Inositol 1,4,5-trisphosphate + 1,2-Diacyl-sn-glycerol (R03435, EC 3.1.4.11). Catalysed by phosphatidylinositol phospholipase C, gamma-1: PLCG1 (106834358); phosphatidylinositol phospholipase C, delta: PLCD1 (106834270), PLCD3 (106836472); phosphatidylinositol phospholipase C, beta: PLCB4 (106823182), PLCB1 (106823191), PLCB3 (106833627), PLCB2 (106835172); phosphatidylinositol phospholipase C, gamma-2: PLCG2 (106832855); phosphatidylinositol phospholipase C, epsilon: PLCE1 (106846085); phosphatidylinositol phospholipase C, zeta: PLCZ1 (106824736); phosphatidylinositol phospholipase C, eta: PLCH1 (106823912), PLCH2 (106845207).
4) D-myo-Inositol 1,4,5-trisphosphate => 1D-myo-Inositol 1,3,4,5-tetrakisphosphate. ATP + D-myo-Inositol 1,4,5-trisphosphate <=> ADP + 1D-myo-Inositol 1,3,4,5-tetrakisphosphate (R03433, EC 2.7.1.127). Catalysed by 1D-myo-inositol-triphosphate 3-kinase: ITPKA (106841327), ITPKC (106843300), ITPKB (106846371).

## Inositol phosphate metabolism, Ins(1,3,4,5)P4 => Ins(1,3,4)P3 => myo-inositol (module M00131, complete in this genome)
1) 1D-myo-Inositol 1,3,4,5-tetrakisphosphate => 1D-myo-Inositol 1,3,4-trisphosphate. 1D-myo-Inositol 1,3,4,5-tetrakisphosphate + H2O <=> 1D-myo-Inositol 1,3,4-trisphosphate + Orthophosphate (R03430, EC 3.1.3.56). Catalysed by inositol polyphosphate 5-phosphatase INPP5A: INPP5A (106841072); inositol polyphosphate 5-phosphatase INPP5J/K: INPP5K (106821965), INPP5J (106826923).
2) 1D-myo-Inositol 1,3,4-trisphosphate => D-myo-Inositol 3,4-bisphosphate. 1D-myo-Inositol 1,3,4-trisphosphate + H2O <=> D-myo-Inositol 3,4-bisphosphate + Orthophosphate (R03427, EC 3.1.3.57). Catalysed by inositol polyphosphate 1-phosphatase: INPP1 (106828805).
3) D-myo-Inositol 3,4-bisphosphate => 1D-myo-Inositol 3-phosphate. D-myo-Inositol 3,4-bisphosphate + H2O <=> 1D-myo-Inositol 3-phosphate + Orthophosphate (R04372, EC 3.1.3.66). Catalysed by inositol polyphosphate-4-phosphatase: INPP4B (106835458), INPP4A (106842549).
4) 1D-myo-Inositol 3-phosphate => myo-Inositol. 1D-myo-Inositol 3-phosphate + H2O <=> myo-Inositol + Orthophosphate (R01187, EC 3.1.3.25). Catalysed by myo-inositol-1(or 4)-monophosphatase: IMPA1 (106822059), IMPA2 (106823410), 123284965.

## Inositol phosphate metabolism, Ins(1,3,4)P3 => phytate (module M00132, complete in this genome)
1) 1D-myo-Inositol 1,3,4-trisphosphate => 1D-myo-Inositol 1,3,4,6-tetrakisphosphate. ATP + 1D-myo-Inositol 1,3,4-trisphosphate <=> ADP + 1D-myo-Inositol 1,3,4,6-tetrakisphosphate (R03429, EC 2.7.1.159). Catalysed by inositol-1,3,4-trisphosphate 5/6-kinase / inositol-tetrakisphosphate 1-kinase: ITPK1 (106825383).
2) 1D-myo-Inositol 1,3,4,6-tetrakisphosphate => 1D-myo-Inositol 1,3,4,5,6-pentakisphosphate. ATP + 1D-myo-Inositol 1,3,4,6-tetrakisphosphate <=> ADP + 1D-myo-Inositol 1,3,4,5,6-pentakisphosphate (R03478, EC 2.7.1.140). Catalysed by inositol-polyphosphate multikinase: IPMK (106838737).
3) 1D-myo-Inositol 1,3,4,5,6-pentakisphosphate => Phytic acid. Phytic acid + ADP <=> 1D-myo-Inositol 1,3,4,5,6-pentakisphosphate + ATP (R05202, EC 2.7.1.158). Catalysed by inositol-pentakisphosphate 2-kinase: IPPK (106846186).

## Further reactions
- 1-Phosphatidyl-D-myo-inositol => Inositol 1-phosphate. 1-Phosphatidyl-D-myo-inositol + H2O <=> Inositol 1-phosphate + 1,2-Diacyl-sn-glycerol (R03332, EC 3.1.4.11). Catalysed by phosphatidylinositol phospholipase C, gamma-1: PLCG1; phosphatidylinositol phospholipase C, delta: PLCD1, PLCD3; phosphatidylinositol phospholipase C, beta: PLCB4, PLCB1, PLCB3, PLCB2; phosphatidylinositol phospholipase C, gamma-2: PLCG2; phosphatidylinositol phospholipase C, epsilon: PLCE1; phosphatidylinositol phospholipase C, zeta: PLCZ1; phosphatidylinositol phospholipase C, eta: PLCH1, PLCH2.
- Inositol 1-phosphate => myo-Inositol. Inositol 1-phosphate + H2O <=> myo-Inositol + Orthophosphate (R01185, EC 3.1.3.25). Catalysed by myo-inositol-1(or 4)-monophosphatase: IMPA1, IMPA2, 123284965.
- 3-Oxopropanoate => Acetyl-CoA. 3-Oxopropanoate + CoA + NAD+ <=> Acetyl-CoA + CO2 + NADH + H+ (R00705, EC 1.2.1.18, 1.2.1.27). Catalysed by malonate-semialdehyde dehydrogenase (acetylating) / methylmalonate-semialdehyde dehydrogenase: ALDH6A1 (106827701).
- 3-Oxopropanoate => Acetyl-CoA. 3-Oxopropanoate + CoA + NADP+ <=> Acetyl-CoA + CO2 + NADPH + H+ (R00706, EC 1.2.1.18). Catalysed by malonate-semialdehyde dehydrogenase (acetylating) / methylmalonate-semialdehyde dehydrogenase: ALDH6A1.
- Glycerone phosphate => D-Glyceraldehyde 3-phosphate. D-Glyceraldehyde 3-phosphate <=> Glycerone phosphate (R01015, EC 5.3.1.1). Catalysed by triosephosphate isomerase (TIM): TPI1 (106847322).
- myo-Inositol => D-Glucuronate. myo-Inositol + Oxygen <=> D-Glucuronate + H2O (R01184, EC 1.13.99.1). Catalysed by inositol oxygenase: MIOX (106846012).
- myo-Inositol => 1-Phosphatidyl-D-myo-inositol. CDP-diacylglycerol + myo-Inositol <=> CMP + 1-Phosphatidyl-D-myo-inositol (R01802, EC 2.7.8.11). Catalysed by CDP-diacylglycerol--inositol 3-phosphatidyltransferase: CDIPT (106845616).
- 1-Phosphatidyl-D-myo-inositol => 1-Phosphatidyl-1D-myo-inositol 3-phosphate. ATP + 1-Phosphatidyl-D-myo-inositol <=> ADP + 1-Phosphatidyl-1D-myo-inositol 3-phosphate (R03362, EC 2.7.1.137, 2.7.1.154). Catalysed by phosphatidylinositol 3-kinase: PIK3C3 (106836928); phosphatidylinositol-4-phosphate 3-kinase: PIK3C2B (106823801), PIK3C2G (106823849), PIK3C2A (106835478).
- 1-Phosphatidyl-1D-myo-inositol 3-phosphate => 1-Phosphatidyl-D-myo-inositol. 1-Phosphatidyl-1D-myo-inositol 3-phosphate + H2O <=> 1-Phosphatidyl-D-myo-inositol + Orthophosphate (R03363, EC 3.1.3.64, 3.1.3.67). Catalysed by myotubularin: MTM1 (106834961); phosphatidylinositol-3,4,5-trisphosphate 3-phosphatase and dual-specificity protein phosphatase PTEN: PTEN (106845897).
- Phosphatidylinositol-3,4,5-trisphosphate => 1-Phosphatidyl-D-myo-inositol 4,5-bisphosphate. Phosphatidylinositol-3,4,5-trisphosphate + H2O <=> 1-Phosphatidyl-D-myo-inositol 4,5-bisphosphate + Orthophosphate (R04513, EC 3.1.3.67). Catalysed by phosphatidylinositol-3,4,5-trisphosphate 3-phosphatase and dual-specificity protein phosphatase PTEN: PTEN.
- 1-Phosphatidyl-D-myo-inositol 4,5-bisphosphate => 1-Phosphatidyl-1D-myo-inositol 4-phosphate. 1-Phosphatidyl-D-myo-inositol 4,5-bisphosphate + H2O <=> 1-Phosphatidyl-1D-myo-inositol 4-phosphate + Orthophosphate (R04404, EC 3.1.3.36). Catalysed by inositol polyphosphate 5-phosphatase INPP5B/F: INPP5B (106830567), OCRL (106847107); inositol polyphosphate 5-phosphatase INPP5E: INPP5E (106845556); synaptojanin: SYNJ1 (106822400), SYNJ2 (106834935).
- 1-Phosphatidyl-1D-myo-inositol 4-phosphate => 1-Phosphatidyl-1D-myo-inositol 3,4-bisphosphate. ATP + 1-Phosphatidyl-1D-myo-inositol 4-phosphate <=> ADP + 1-Phosphatidyl-1D-myo-inositol 3,4-bisphosphate (R05795, EC 2.7.1.154). Catalysed by phosphatidylinositol-4-phosphate 3-kinase: PIK3C2B, PIK3C2G, PIK3C2A.
- 1-Phosphatidyl-1D-myo-inositol 3,4-bisphosphate => 1-Phosphatidyl-1D-myo-inositol 3-phosphate. 1-Phosphatidyl-1D-myo-inositol 3,4-bisphosphate + H2O <=> 1-Phosphatidyl-1D-myo-inositol 3-phosphate + Orthophosphate (R07299, EC 3.1.3.66). Catalysed by inositol polyphosphate-4-phosphatase: INPP4B, INPP4A.
- 1-Phosphatidyl-1D-myo-inositol 3-phosphate => 1-Phosphatidyl-1D-myo-inositol 3,5-bisphosphate. ATP + 1-Phosphatidyl-1D-myo-inositol 3-phosphate <=> ADP + 1-Phosphatidyl-1D-myo-inositol 3,5-bisphosphate (R05802, EC 2.7.1.150). Catalysed by 1-phosphatidylinositol-3-phosphate 5-kinase: PIKFYVE (106828171).
- 1-Phosphatidyl-1D-myo-inositol 3,5-bisphosphate => 1-Phosphatidyl-1D-myo-inositol 5-phosphate. 1-Phosphatidyl-1D-myo-inositol 3,5-bisphosphate + H2O <=> 1-Phosphatidyl-1D-myo-inositol 5-phosphate + Orthophosphate (R10928, EC 3.1.3.95). Catalysed by myotubularin: MTM1; myotubularin-related protein 1/2: MTMR2 (106827511), MTMR1 (106834960); myotubularin-related protein 3/4: MTMR4 (106821929), MTMR3 (106827234); myotubularin-related protein 6/7/8: MTMR7 (106828210), MTMR6 (106832444); myotubularin-related protein 14: MTMR14 (106835605).
- 1-Phosphatidyl-1D-myo-inositol 5-phosphate => 1-Phosphatidyl-D-myo-inositol 4,5-bisphosphate. ATP + 1-Phosphatidyl-1D-myo-inositol 5-phosphate <=> ADP + 1-Phosphatidyl-D-myo-inositol 4,5-bisphosphate (R05803, EC 2.7.1.149). Catalysed by 1-phosphatidylinositol-5-phosphate 4-kinase: PIP4K2B (106826378), PIP4K2C (106833008), PIP4K2A (106846318).
- 1-Phosphatidyl-D-myo-inositol 4,5-bisphosphate => Phosphatidylinositol-3,4,5-trisphosphate. ATP + 1-Phosphatidyl-D-myo-inositol 4,5-bisphosphate <=> ADP + Phosphatidylinositol-3,4,5-trisphosphate (R04545, EC 2.7.1.153). Catalysed by phosphatidylinositol-4,5-bisphosphate 3-kinase catalytic subunit alpha/beta/delta: PIK3CA (106829313), PIK3CD (106836695), PIK3CB (106838100); phosphatidylinositol-4,5-bisphosphate 3-kinase catalytic subunit gamma: PIK3CG (106825232).
- Phosphatidylinositol-3,4,5-trisphosphate => 1-Phosphatidyl-1D-myo-inositol 3,4-bisphosphate. Phosphatidylinositol-3,4,5-trisphosphate + H2O <=> 1-Phosphatidyl-1D-myo-inositol 3,4-bisphosphate + Orthophosphate (R09827, EC 3.1.3.36, 3.1.3.86). Catalysed by inositol polyphosphate 5-phosphatase INPP5B/F: INPP5B, OCRL; phosphatidylinositol-3,4,5-trisphosphate 5-phosphatase 1: INPP5D (106844848); phosphatidylinositol-3,4,5-trisphosphate 5-phosphatase 2: INPPL1 (106831625); inositol polyphosphate 5-phosphatase INPP5E: INPP5E; synaptojanin: SYNJ1, SYNJ2.
- 1-Phosphatidyl-1D-myo-inositol 3,5-bisphosphate => 1-Phosphatidyl-1D-myo-inositol 3-phosphate. 1-Phosphatidyl-1D-myo-inositol 3,5-bisphosphate + H2O <=> 1-Phosphatidyl-1D-myo-inositol 3-phosphate + Orthophosphate (R12124, EC 3.1.3.-). Catalysed by phosphatidylinositol 3,5-bisphosphate 5-phosphatase: FIG4 (106829753).
- 1-Phosphatidyl-1D-myo-inositol 4-phosphate => 1-Phosphatidyl-D-myo-inositol. 1-Phosphatidyl-1D-myo-inositol 4-phosphate + H2O <=> 1-Phosphatidyl-D-myo-inositol + Orthophosphate (R11680, EC 3.1.3.-). Catalysed by phosphatidylinositol 4-phosphatase: SACM1L (106838398); phosphatidylinositol 4-phosphatase: INPP5F (106836411).
- D-myo-Inositol 1,4,5-trisphosphate => 1D-myo-Inositol 1,4-bisphosphate. D-myo-Inositol 1,4,5-trisphosphate + H2O <=> 1D-myo-Inositol 1,4-bisphosphate + Orthophosphate (R03394, EC 3.1.3.56). Catalysed by inositol polyphosphate 5-phosphatase INPP5A: INPP5A; inositol polyphosphate 5-phosphatase INPP5J/K: INPP5K, INPP5J.
- 1D-myo-Inositol 1,4-bisphosphate => myo-Inositol 4-phosphate. 1D-myo-Inositol 1,4-bisphosphate + H2O <=> myo-Inositol 4-phosphate + Orthophosphate (R03393, EC 3.1.3.57). Catalysed by inositol polyphosphate 1-phosphatase: INPP1.
- myo-Inositol 4-phosphate => myo-Inositol. myo-Inositol 4-phosphate + H2O <=> myo-Inositol + Orthophosphate (R01186, EC 3.1.3.25). Catalysed by myo-inositol-1(or 4)-monophosphatase: IMPA1, IMPA2, 123284965.
- D-myo-Inositol 1,4,5-trisphosphate => 1D-myo-Inositol 1,4,5,6-tetrakisphosphate. ATP + D-myo-Inositol 1,4,5-trisphosphate <=> ADP + 1D-myo-Inositol 1,4,5,6-tetrakisphosphate (R05800, EC 2.7.1.151). Catalysed by inositol-polyphosphate multikinase: IPMK.
- 1D-myo-Inositol 1,4,5,6-tetrakisphosphate => 1D-myo-Inositol 1,3,4,5,6-pentakisphosphate. ATP + 1D-myo-Inositol 1,4,5,6-tetrakisphosphate <=> ADP + 1D-myo-Inositol 1,3,4,5,6-pentakisphosphate (R05801, EC 2.7.1.151). Catalysed by inositol-polyphosphate multikinase: IPMK.
- 1D-myo-Inositol 1,3,4,5-tetrakisphosphate => D-myo-Inositol 1,4,5-trisphosphate. 1D-myo-Inositol 1,3,4,5-tetrakisphosphate + H2O <=> D-myo-Inositol 1,4,5-trisphosphate + Orthophosphate (R03434, EC 3.1.3.62). Catalysed by multiple inositol-polyphosphate phosphatase / 2,3-bisphosphoglycerate 3-phosphatase: MINPP1 (106845893).
- 1D-myo-Inositol 1,3,4-trisphosphate => 1D-myo-Inositol 1,3,4,5-tetrakisphosphate. ATP + 1D-myo-Inositol 1,3,4-trisphosphate <=> ADP + 1D-myo-Inositol 1,3,4,5-tetrakisphosphate (R03428, EC 2.7.1.159). Catalysed by inositol-1,3,4-trisphosphate 5/6-kinase / inositol-tetrakisphosphate 1-kinase: ITPK1.
- Phytic acid => 1-Diphosinositol pentakisphosphate. ATP + Phytic acid <=> ADP + 1-Diphosinositol pentakisphosphate (R05799, EC 2.7.4.24). Catalysed by inositol-hexakisphosphate/diphosphoinositol-pentakisphosphate 1-kinase: PPIP5K2 (106831156), PPIP5K1 (106835020).
- 1-Diphosinositol pentakisphosphate => 1D-myo-Inositol 1,5-bis(diphosphate) 2,3,4,6-tetrakisphosphate. ATP + 1-Diphosinositol pentakisphosphate <=> ADP + 1D-myo-Inositol 1,5-bis(diphosphate) 2,3,4,6-tetrakisphosphate (R10548, EC 2.7.4.21). Catalysed by inositol-hexakisphosphate 5-kinase: IP6K2 (106830667), IP6K1 (106830699), IP6K3 (106834582).
- Phytic acid => 5-PP-InsP5. ATP + Phytic acid <=> ADP + 5-PP-InsP5 (R09087, EC 2.7.4.21). Catalysed by inositol-hexakisphosphate 5-kinase: IP6K2, IP6K1, IP6K3.
- 5-PP-InsP5 => 1D-myo-Inositol 1,5-bis(diphosphate) 2,3,4,6-tetrakisphosphate. ATP + 5-PP-InsP5 <=> ADP + 1D-myo-Inositol 1,5-bis(diphosphate) 2,3,4,6-tetrakisphosphate (R08964, EC 2.7.4.24). Catalysed by inositol-hexakisphosphate/diphosphoinositol-pentakisphosphate 1-kinase: PPIP5K2, PPIP5K1.
- D-myo-Inositol 1,3-bisphosphate => Inositol 1-phosphate. D-myo-Inositol 1,3-bisphosphate + H2O <=> Inositol 1-phosphate + Orthophosphate (R03330, EC 3.1.3.64). Catalysed by myotubularin: MTM1.
- 1D-myo-Inositol 3,4,5,6-tetrakisphosphate <=> 1D-myo-Inositol 1,3,4,5,6-pentakisphosphate. ATP + 1D-myo-Inositol 3,4,5,6-tetrakisphosphate <=> ADP + 1D-myo-Inositol 1,3,4,5,6-pentakisphosphate (R03479, EC 2.7.1.134). Catalysed by inositol-1,3,4-trisphosphate 5/6-kinase / inositol-tetrakisphosphate 1-kinase: ITPK1.
- D-Glucose 6-phosphate <=> 1D-myo-Inositol 3-phosphate (R07324, EC 5.5.1.4). Catalysed by myo-inositol-1-phosphate synthase: ISYNA1 (106825005).

## Modules complete in this genome
- Inositol phosphate metabolism, PI=> PIP2 => Ins(1,4,5)P3 => Ins(1,3,4,5)P4 (M00130)
- Inositol phosphate metabolism, Ins(1,3,4,5)P4 => Ins(1,3,4)P3 => myo-inositol (M00131)
- Inositol phosphate metabolism, Ins(1,3,4)P3 => phytate (M00132)
